A KEGG organism pathway
Organism: Penaeus chinensis (fleshy prawn) (Eukaryotes > Animals > other Arthropods > Crustaceans)
Derived from the reference map by orthology, which does not show that the pathway is active here.

Reactions
  L-Selenocysteine => L-Alanine + Hydrogen selenide. L-Selenocysteine + Reduced acceptor <=> Hydrogen selenide + L-Alanine + Acceptor (R03599, EC 4.4.1.16). Catalysed by selenocysteine lyase: 125028938.
  Hydrogen selenide => Selenophosphoric acid. ATP + Hydrogen selenide + H2O <=> AMP + Selenophosphoric acid + Orthophosphate (R03595, EC 2.7.9.3). Catalysed by selenide, water dikinase: Sps1 (125037803).
  O-Phosphoseryl-tRNA(Sec) + Selenophosphoric acid => L-Selenocysteinyl-tRNA(Sec). O-Phosphoseryl-tRNA(Sec) + Selenophosphoric acid + H2O <=> L-Selenocysteinyl-tRNA(Sec) + 2 Orthophosphate (R08224, EC 2.9.1.2). Catalysed by O-phospho-L-seryl-tRNASec:L-selenocysteinyl-tRNA synthase: 125027115.
  Dimethyl selenide <=> Trimethylselenonium. S-Adenosyl-L-methionine + Dimethyl selenide <=> S-Adenosyl-L-homocysteine + Trimethylselenonium (R09370, EC 2.1.1.96). Catalysed by methyltransferase: 125036405.
  Selenate => Adenylyl selenate. ATP + Selenate <=> Diphosphate + Adenylyl selenate (R04929, EC 2.7.7.4). Catalysed by 3'-phosphoadenosine 5'-phosphosulfate synthase: 125035447, 125038422.
  Se-Methyl-L-selenocysteine => Methaneselenol. Se-Methyl-L-selenocysteine + H2O <=> Pyruvate + Ammonia + Methaneselenol (R09366, EC 4.4.1.1, 4.4.1.13). Catalysed by kynurenine---oxoglutarate transaminase / cysteine-S-conjugate beta-lyase / glutamine---phenylpyruvate transaminase: 125031502; cystathionine gamma-lyase: Cth (125047541).
  Se-Methyl-L-selenocysteine => Methylselenopyruvate. Se-Methyl-L-selenocysteine + 4-Methylthio-2-oxobutanoic acid <=> Methylselenopyruvate + L-Methionine (R09373, EC 2.6.1.-). Catalysed by kynurenine---oxoglutarate transaminase / cysteine-S-conjugate beta-lyase / glutamine---phenylpyruvate transaminase: 125031502.
  L-Selenocystathionine => Selenohomocysteine. L-Selenocystathionine + H2O <=> Selenohomocysteine + Ammonia + Pyruvate (R04941, EC 4.4.1.13). Catalysed by kynurenine---oxoglutarate transaminase / cysteine-S-conjugate beta-lyase / glutamine---phenylpyruvate transaminase: 125031502.
  Selenohomocysteine => L-Selenomethionine. Selenohomocysteine + 5-Methyltetrahydropteroyltri-L-glutamate <=> L-Selenomethionine + Tetrahydropteroyltri-L-glutamate (R09365, EC 2.1.1.13). Catalysed by 5-methyltetrahydrofolate--homocysteine methyltransferase: 125025745.
  L-Selenomethionine => Methaneselenol. L-Selenomethionine + H2O <=> Methaneselenol + Ammonia + 2-Oxobutanoate (R04770, EC 4.4.1.1). Catalysed by cystathionine gamma-lyase: Cth.
  L-Selenomethionine => Selenomethionyl-tRNA(Met). ATP + L-Selenomethionine + tRNA(Met) <=> AMP + Diphosphate + Selenomethionyl-tRNA(Met) (R04773, EC 6.1.1.10). Catalysed by methionyl-tRNA synthetase: MetRS-m (125029694), MetRS (125044222).
  Selenite => Hydrogen selenide. Hydrogen selenide + 3 NADP+ + 3 H2O <=> Selenite + 3 NADPH + 5 H+ (R03596, EC 1.8.1.9). Catalysed by thioredoxin reductase (NADPH): Trxr1 (125025288).
  L-Seryl-tRNA(Sec) => O-Phosphoseryl-tRNA(Sec). L-Seryl-tRNA(Sec) + ATP <=> O-Phosphoseryl-tRNA(Sec) + ADP (R08223, EC 2.7.1.164). Catalysed by O-phosphoseryl-tRNA(Sec) kinase: Pstk (125032729).
  Methylselenic acid => Methaneselenol. 2 NADPH + 2 H+ + Methylselenic acid <=> 2 NADP+ + 2 H2O + Methaneselenol (R09372, EC 1.8.1.9). Catalysed by thioredoxin reductase (NADPH): Trxr1.

Compounds on the reference map, across all species
Protein; L-Alanine; Hydrogen selenide; Dimethyl selenide; Selenophosphoric acid; L-Selenomethionine; Selenomethionyl-tRNA(Met); Selenite; Adenylyl selenate; L-Selenocysteine; Se-Methyl-L-selenocysteine; Se-Methylselenomethionine; gamma-Glutamyl-Se-methylselenocysteine; Selenate; Selenohomocysteine; L-Selenocystathionine; Methaneselenol; L-Seryl-tRNA(Sec); L-Selenocysteinyl-tRNA(Sec); O-Phosphoseryl-tRNA(Sec); Selenodiglutathione; Glutathioselenol; Trimethylselenonium; 1-Methylseleno-N-acetyl-D-galactosamine; Methylselenic acid; Methylselenopyruvate; Methylselenocysteine Se-oxide

The pathway described above: Selenocompound metabolism - Penaeus chinensis (fleshy prawn)
KEGG pathway pchn00450
Class: Metabolism > Metabolism of other amino acids
